Isopentenyl diphosphate biosynthesis via DXP pathway in Paracoccus jeotgali

Class: Isoprenoid biosynthesis. Proteins placed by automatic annotation (unreviewed entries).

Sub-pathway: isopentenyl diphosphate from 1-deoxy-D-xylulose 5-phosphate
Step 1 of 6: 1-deoxy-D-xylulose-5-phosphate reductoisomerase (EC 1.1.1.267). Genes: dxr (CYR75_05970, A0A2K9ME60)
  2-C-methyl-D-erythritol 4-phosphate + NADP(+) = 1-deoxy-D-xylulose 5-phosphate + NADPH + H(+) [RHEA:13717]
Step 3 of 6: 4-(cytidine 5'-diphospho)-2-C-methyl-D-erythritol kinase (EC 2.7.1.148). Genes: ispE (CYR75_11065, A0A2K9MKR8)
  4-CDP-2-C-methyl-D-erythritol + ATP = 4-CDP-2-C-methyl-D-erythritol 2-phosphate + ADP + H(+) [RHEA:18437]
Step 4 of 6: 2-C-methyl-D-erythritol 2,4-cyclodiphosphate synthase (EC 4.6.1.12); 2-C-methyl-D-erythritol 4-phosphate cytidylyltransferase (EC 2.7.7.60). Genes: ispDF (CYR75_06815, A0A2K9MED8)
  4-CDP-2-C-methyl-D-erythritol 2-phosphate = 2-C-methyl-D-erythritol 2,4-cyclic diphosphate + CMP [RHEA:23864]
  2-C-methyl-D-erythritol 4-phosphate + CTP + H(+) = 4-CDP-2-C-methyl-D-erythritol + diphosphate [RHEA:13429]
Step 5 of 6: (E)-4-hydroxy-3-methylbut-2-enyl-diphosphate synthase (flavodoxin) (EC 1.17.7.3). Genes: ispG (CYR75_05375, A0A2K9MDS2)
  (2E)-4-hydroxy-3-methylbut-2-enyl diphosphate + oxidized [flavodoxin] + H2O + 2 H(+) = 2-C-methyl-D-erythritol 2,4-cyclic diphosphate + reduced [flavodoxin] [RHEA:43604]
Step 6 of 6: 4-hydroxy-3-methylbut-2-enyl diphosphate reductase (EC 1.17.7.4). Genes: ispH (CYR75_08800, A0A2K9MFC8)
  isopentenyl diphosphate + 2 oxidized [2Fe-2S]-[ferredoxin] + H2O = (2E)-4-hydroxy-3-methylbut-2-enyl diphosphate + 2 reduced [2Fe-2S]-[ferredoxin] + 2 H(+) [RHEA:24488]
  dimethylallyl diphosphate + 2 oxidized [2Fe-2S]-[ferredoxin] + H2O = (2E)-4-hydroxy-3-methylbut-2-enyl diphosphate + 2 reduced [2Fe-2S]-[ferredoxin] + 2 H(+) [RHEA:24825]
